Enzyme classification > EC_3 hydrolases > EC_3.1 hydrolase acting on ester bond
Carica papaya, MapMan bin assignment (PLAZA 5.0)

Identifier: 50.3.1
Parent bin: Enzyme classification > EC_3 hydrolases

Genes assigned to this bin (20):
Cpa.g.sc201.9, Cpa.g.c45361, Cpa.g.sc89.59, Cpa.g.sc29.28, Cpa.g.sc2.426, Cpa.g.sc23.137, Cpa.g.sc221.17, Cpa.g.sc18.175, Cpa.g.sc43.89, Cpa.g.sc131.50, Cpa.g.sc6.316, Cpa.g.sc182.15, Cpa.g.sc27.106, Cpa.g.sc5.309, Cpa.g.sc20.7, Cpa.g.sc27.105, Cpa.g.sc12.240, Cpa.g.sc101.19, Cpa.g.sc78.6, Cpa.g.sc89.60
